DTDP-L-rhamnose biosynthesis in Candidatus Omnitrophus magneticus

Class: Carbohydrate biosynthesis. Proteins placed by automatic annotation (unreviewed entries).

Member: dTDP-4-dehydrorhamnose 3,5-epimerase (EC 5.1.3.13). Genes: OMAG_002594 (A0A0F0CNF5)
  dTDP-4-dehydro-6-deoxy-alpha-D-glucose = dTDP-4-dehydro-beta-L-rhamnose [RHEA:16969]
Member: dTDP-4-dehydrorhamnose reductase (EC 1.1.1.133). Genes: OMAG_002120 (A0A0F0CR62)
  dTDP-beta-L-rhamnose + NADP(+) = dTDP-4-dehydro-beta-L-rhamnose + NADPH + H(+) [RHEA:21796]
